Glutathione metabolism in Caballeronia arationis

Class: Sulfur metabolism. Proteins placed by automatic annotation (unreviewed entries).

Member: gamma-glutamyltransferase (EC 2.3.2.2); glutathione gamma-glutamate hydrolase (EC 3.4.19.13). Genes: SAMN05446927_6856 (A0A7Z7ICJ7)
  an N-terminal (5-L-glutamyl)-[peptide] + an alpha-amino acid = 5-L-glutamyl amino acid + an N-terminal L-alpha-aminoacyl-[peptide] [RHEA:23904]
  glutathione + H2O = L-cysteinylglycine + L-glutamate [RHEA:28807]
  an S-substituted glutathione + H2O = an S-substituted L-cysteinylglycine + L-glutamate [RHEA:59468]
Member: glutathione gamma-glutamate hydrolase (EC 3.4.19.13); gamma-glutamyltransferase (EC 2.3.2.2). Genes: SAMN05446927_3792 (A0A7Z7I765)
  glutathione + H2O = L-cysteinylglycine + L-glutamate [RHEA:28807]
  an N-terminal (5-L-glutamyl)-[peptide] + an alpha-amino acid = 5-L-glutamyl amino acid + an N-terminal L-alpha-aminoacyl-[peptide] [RHEA:23904]
  an S-substituted glutathione + H2O = an S-substituted L-cysteinylglycine + L-glutamate [RHEA:59468]
